S-adenosylmethioninamine biosynthesis in Muntiacus reevesi

Class: Amine and polyamine biosynthesis. Proteins placed by automatic annotation (unreviewed entries).

Sub-pathway: S-adenosylmethioninamine from S-adenosyl-L-methionine
Step 1 of 1: adenosylmethionine decarboxylase (EC 4.1.1.50). Genes: FD755_006868 (A0A5J5MWH9), FD755_021524 (A0A5N3W4J0), FD755_018805 (A0A5N3X7L6)
  S-adenosyl-L-methionine + H(+) = S-adenosyl 3-(methylsulfanyl)propylamine + CO2 [RHEA:15981]

Not placed at a step:
Other members. Genes: FD755_021292 (A0A5N3X4A2)
